Glycerolipid metabolism - Methanolobus sediminis
KEGG pathway mseb00561
Organism: Methanolobus sediminis (Prokaryotes > Archaea > Methanobacteriota > Methanolobus)
Derived from the reference map by orthology, which does not show that the pathway is active here.
Class: Metabolism > Lipid metabolism

Reactions:
  D-Glyceraldehyde <=> D-Glycerate. D-Glyceraldehyde + NAD+ + H2O <=> D-Glycerate + NADH + H+ (R01752, EC 1.2.1.3). Catalysed by aldehyde dehydrogenase (NAD+): RE474_00465.
  D-Glycerate => 2-Phospho-D-glycerate. D-Glycerate + ATP <=> 2-Phospho-D-glycerate + ADP (R08572, EC 2.7.1.165). Catalysed by glycerate 2-kinase: RE474_03225.
  Glycerol <=> D-Glyceraldehyde. Glycerol + NADP+ <=> D-Glyceraldehyde + NADPH + H+ (R01041, EC 1.1.1.2). Catalysed by alcohol dehydrogenase (NADP+): RE474_02660.
